Biotin biosynthesis in Gillisia hiemivivida

Class: Cofactor biosynthesis. Proteins placed by automatic annotation (unreviewed entries).

Sub-pathway: 7,8-diaminononanoate from 8-amino-7-oxononanoate (SAM route)
Step 1 of 1: adenosylmethionine--8-amino-7-oxononanoate transaminase (EC 2.6.1.62). Genes: bioA (ES724_09225, A0A5C6ZS38)
  (8S)-8-amino-7-oxononanoate + S-adenosyl-L-methionine = S-adenosyl-4-methylsulfanyl-2-oxobutanoate + (7R,8S)-7,8-diammoniononanoate [RHEA:16861]

Sub-pathway: biotin from 7,8-diaminononanoate
Step 1 of 2: dethiobiotin synthase (EC 6.3.3.3). Genes: bioD (ES724_09220, A0A5C6ZUF5)
  (7R,8S)-7,8-diammoniononanoate + CO2 + ATP = (4R,5S)-dethiobiotin + ADP + phosphate + 3 H(+) [RHEA:15805]
Step 2 of 2: biotin synthase (EC 2.8.1.6). Genes: bioB (ES724_09240, A0A5C6ZUL3)
  (4R,5S)-dethiobiotin + (sulfur carrier)-SH + 2 reduced [2Fe-2S]-[ferredoxin] + 2 S-adenosyl-L-methionine = (sulfur carrier)-H + biotin + 2 5'-deoxyadenosine + 2 L-methionine + 2 oxidized [2Fe-2S]-[ferredoxin] [RHEA:22060]
